# Chromatin organisation > chromatin structure > DNA wrapping > histone (H2B)

Organism: Quercus lobata
Source: MapMan bin assignment (PLAZA 5.0)

Genes assigned to this bin (11):
- HTB4 (Histone superfamily protein)
- LOC115952997 (probable histone H2B.3)
- LOC115953000 (probable histone H2B.3)
- LOC115957555 (probable histone H2B.3)
- LOC115967365 (probable histone H2B.1)
- LOC115980620 (late histone H2B.L4-like)
- LOC115980930 (probable histone H2B.1)
- LOC115987630 (histone H2B)
- QL05p010493
- QL07p047200
- QL07p047291

Identifier: 12.1.1.2
Parent bin: Chromatin organisation > chromatin structure > DNA wrapping
